A KEGG organism pathway
Organism: Methanosarcina vacuolata (Prokaryotes > Archaea > Methanobacteriota > Methanosarcina)
Genes are placed on KEGG's reference pathway by orthology. The organism may not use every step.

Reactions
- L-Tyrosine <=> 3-(4-Hydroxyphenyl)pyruvate. L-Tyrosine + 2-Oxoglutarate <=> 3-(4-Hydroxyphenyl)pyruvate + L-Glutamate (R00734, EC 2.6.1.1, 2.6.1.9). Catalysed by aspartate aminotransferase: MSVAZ_1102, MSVAZ_1861; histidinol-phosphate aminotransferase: MSVAZ_3390.
- L-Tyrosine => Tyramine. L-Tyrosine <=> Tyramine + CO2 (R00736, EC 4.1.1.25). Catalysed by tyrosine decarboxylase / aspartate 1-decarboxylase: MSVAZ_3508.
- Succinate semialdehyde => Succinate. Succinate semialdehyde + NAD+ + H2O <=> Succinate + NADH + H+ (R00713, EC 1.2.1.16). Catalysed by succinate-semialdehyde dehydrogenase / glutarate-semialdehyde dehydrogenase: MSVAZ_1881.
- Succinate semialdehyde => Succinate. Succinate semialdehyde + NADP+ + H2O <=> Succinate + NADPH + H+ (R00714, EC 1.2.1.16, 1.2.1.79). Catalysed by succinate-semialdehyde dehydrogenase / glutarate-semialdehyde dehydrogenase: MSVAZ_1881.
- 3,4-Dihydroxyphenylethyleneglycol <=> 3,4-Dihydroxymandelaldehyde. 3,4-Dihydroxyphenylethyleneglycol + NAD+ <=> 3,4-Dihydroxymandelaldehyde + NADH + H+ (R04880, EC 1.1.1.1). Catalysed by alcohol dehydrogenase: MSVAZ_1756.

Compounds on the reference map, across all species
Pyruvate; Succinate; L-Tyrosine; Fumarate; Phenol; Acetoacetate; Succinate semialdehyde; 3,4-Dihydroxy-L-phenylalanine; Tyramine; Hydroquinone; Homogentisate; L-Noradrenaline; 2,5-Dihydroxybenzoate; 4-Hydroxyphenylacetate; L-Adrenaline; 4-Coumarate; Dopaquinone; 4-Maleylacetoacetate; 3,5-Diiodo-L-tyrosine; 4-Fumarylacetoacetate; 3,4-Dihydroxyphenylacetate; 3-(4-Hydroxyphenyl)pyruvate; Maleic acid; L-Dopachrome; Thyroxine; Rosmarinate; Maleylpyruvate; N-Methyltyramine; Triiodothyronine; 3-Fumarylpyruvate; 3-Iodo-L-tyrosine; 2-Oxohept-3-enedioate; 4-Chlorophenylacetate; Dopamine; 4-Hydroxyphenylacetaldehyde; (R)-3-(4-Hydroxyphenyl)lactate; 3,4-Dihydroxyphenylacetaldehyde; 3-(3,4-Dihydroxyphenyl)pyruvate; 5-Carboxy-2-oxohept-3-enedioate; 5,6-Dihydroxyindole-2-carboxylate; 5-Carboxymethyl-2-hydroxymuconate; 3-Amino-3-(4-hydroxyphenyl)propanoate; 2-Hydroxy-5-carboxymethylmuconate semialdehyde; 4-(L-Alanin-3-yl)-2-hydroxy-cis,cis-muconate 6-semialdehyde; 5-(L-Alanin-3-yl)-2-hydroxy-cis,cis-muconate 6-semialdehyde; 4-Hydroxyphenylacetyl-CoA; 2-Hydroxy-3-(4-hydroxyphenyl)propenoate; 3,4-Dihydroxyphenylethyleneglycol; 3,4-Dihydroxymandelaldehyde; 5,6-Dihydroxyindole; Indole-5,6-quinone; 3,4-Dihydroxymandelate; 3-Methoxy-4-hydroxyphenylacetaldehyde; Homovanillate; 3-Methoxy-4-hydroxyphenylglycolaldehyde; 3-Methoxy-4-hydroxymandelate; Gentisate aldehyde; 3-Methoxytyramine; L-Metanephrine; L-Normetanephrine; 3-Hydroxyphenylacetate; 3-Methoxy-4-hydroxyphenylethyleneglycol; 4-Hydroxyphenylacetylglutamic acid; p-Hydroxyphenylacetylglycine; 2-Hydroxyhepta-2,4-dienedioate; 2-Carboxy-2,3-dihydro-5,6-dihydroxyindole; 4-Hydroxyphenylethanol; Salidroside; Stizolobate; Stizolobinate; Hordenine; 2,4-Dihydroxyhept-2-enedioate; 3,4-Dihydroxyphenylpropanoate; Cysteinyldopa; Phaeomelanin; Eumelanin; 5,6-Indolequinone-2-carboxylic acid; (R)-3-(3,4-Dihydroxyphenyl)lactate; Atromentin

Name of this pathway: Tyrosine metabolism - Methanosarcina vacuolata
KEGG pathway mvc00350
Class: Metabolism > Amino acid metabolism

Related pathways
- Citrate cycle (TCA cycle); Phenylalanine metabolism; Phenylalanine, tyrosine and tryptophan biosynthesis; Pyruvate metabolism; Butanoate metabolism
